# Vancomycin resistance - Lentzea xerophila
KEGG pathway lxr01502
Organism: Lentzea xerophila (Prokaryotes > Bacteria > Actinomycetota > Lentzea)
Derived from the reference map by orthology, which does not show that the pathway is active here.
Only part of this genome's gene assignments is listed here.
Class: Human Diseases > Drug resistance: antimicrobial

[Genes]
mraY (ACRSBM_05585): phospho-N-acetylmuramoyl-pentapeptide-transferase [K01000; EC 2.7.8.13]
alr (ACRSBM_13135): alanine racemase [K01775; EC 5.1.1.1]
ACRSBM_05580: UDP-N-acetylmuramoyl-tripeptide--D-alanyl-D-alanine ligase [K01929; EC 6.3.2.10]
murG (ACRSBM_05600): UDP-N-acetylglucosamine--N-acetylmuramyl-(pentapeptide) pyrophosphoryl-undecaprenol N-acetylglucosamine transferase [K02563; EC 2.4.1.227]
ACRSBM_19600: D-alanyl-D-alanine carboxypeptidase family protein [K07260; EC 3.4.17.14]
ACRSBM_13130: M15 family metallopeptidase [K08641; EC 3.4.13.22]
vanX (ACRSBM_14610): D-Ala-D-Ala dipeptidase VanX [K08641; EC 3.4.13.22]
vanA (ACRSBM_14605): D-alanine---(R)-lactate ligase [K15739; EC 6.1.2.1]
